Fatty acid biosynthesis in Culex quinquefasciatus

Class: Lipid metabolism. Proteins placed by automatic annotation (unreviewed entries).

Member: 3-hydroxyacyl-[acyl-carrier-protein] dehydratase (EC 4.2.1.59); 3-oxoacyl-[acyl-carrier-protein] reductase (EC 1.1.1.100); beta-ketoacyl-[acyl-carrier-protein] synthase I (EC 2.3.1.41); enoyl-[acyl-carrier-protein] reductase (NADPH, Re-specific) (EC 1.3.1.39); enoyl-[acyl-carrier-protein] reductase (EC 1.3.1.104); oleoyl-[acyl-carrier-protein] hydrolase (EC 3.1.2.14); [acyl-carrier-protein] S-acetyltransferase (EC 2.3.1.38). Genes: 6040477 (B0WMC9)
  a (3R)-hydroxyacyl-[ACP] = a (2E)-enoyl-[ACP] + H2O [RHEA:13097]
  (3R)-hydroxydecanoyl-[ACP] = (2E)-decenoyl-[ACP] + H2O [RHEA:41860]
  a (3R)-hydroxyacyl-[ACP] + NADP(+) = a 3-oxoacyl-[ACP] + NADPH + H(+) [RHEA:17397]
  a fatty acyl-[ACP] + malonyl-[ACP] + H(+) = a 3-oxoacyl-[ACP] + holo-[ACP] + CO2 [RHEA:22836]
  octanoyl-[ACP] + malonyl-[ACP] + H(+) = 3-oxodecanoyl-[ACP] + holo-[ACP] + CO2 [RHEA:41852]
  dodecanoyl-[ACP] + malonyl-[ACP] + H(+) = 3-oxotetradecanoyl-[ACP] + holo-[ACP] + CO2 [RHEA:41884]
  decanoyl-[ACP] + malonyl-[ACP] + H(+) = 3-oxododecanoyl-[ACP] + holo-[ACP] + CO2 [RHEA:41868]
  hexanoyl-[ACP] + malonyl-[ACP] + H(+) = 3-oxooctanoyl-[ACP] + holo-[ACP] + CO2 [RHEA:41836]
  tetradecanoyl-[ACP] + malonyl-[ACP] + H(+) = 3-oxohexadecanoyl-[ACP] + holo-[ACP] + CO2 [RHEA:41900]
  butanoyl-[ACP] + malonyl-[ACP] + H(+) = 3-oxohexanoyl-[ACP] + holo-[ACP] + CO2 [RHEA:41820]
  a 2,3-saturated acyl-[ACP] + NADP(+) = a (2E)-enoyl-[ACP] + NADPH + H(+) [RHEA:22564]
  (3R)-hydroxyhexadecanoyl-[ACP] = (2E)-hexadecenoyl-[ACP] + H2O [RHEA:41908]
  3-oxobutanoyl-[ACP] + NADPH + H(+) = (3R)-hydroxybutanoyl-[ACP] + NADP(+) [RHEA:41804]
  3-oxohexadecanoyl-[ACP] + NADPH + H(+) = (3R)-hydroxyhexadecanoyl-[ACP] + NADP(+) [RHEA:41904]
  (3R)-hydroxyoctanoyl-[ACP] = (2E)-octenoyl-[ACP] + H2O [RHEA:41844]
  (3R)-hydroxydodecanoyl-[ACP] = (2E)-dodecenoyl-[ACP] + H2O [RHEA:41876]
  (2E)-butenoyl-[ACP] + NADPH + H(+) = butanoyl-[ACP] + NADP(+) [RHEA:41812]
  (3R)-hydroxybutanoyl-[ACP] = (2E)-butenoyl-[ACP] + H2O [RHEA:41808]
  (3R)-hydroxytetradecanoyl-[ACP] = (2E)-tetradecenoyl-[ACP] + H2O [RHEA:41892]
  3-oxohexanoyl-[ACP] + NADPH + H(+) = (3R)-hydroxyhexanoyl-[ACP] + NADP(+) [RHEA:41824]
  hexadecanoyl-[ACP] + malonyl-[ACP] + H(+) = 3-oxooctadecanoyl-[ACP] + holo-[ACP] + CO2 [RHEA:41916]
  3-oxooctanoyl-[ACP] + NADPH + H(+) = (3R)-hydroxyoctanoyl-[ACP] + NADP(+) [RHEA:41840]
  (3R)-hydroxyhexanoyl-[ACP] = (2E)-hexenoyl-[ACP] + H2O [RHEA:41828]
  3-oxodecanoyl-[ACP] + NADPH + H(+) = (3R)-hydroxydecanoyl-[ACP] + NADP(+) [RHEA:41856]
  (2E)-tetradecenoyl-[ACP] + NADPH + H(+) = tetradecanoyl-[ACP] + NADP(+) [RHEA:41896]
  (2E)-decenoyl-[ACP] + NADPH + H(+) = decanoyl-[ACP] + NADP(+) [RHEA:41864]
  (2E)-dodecenoyl-[ACP] + NADPH + H(+) = dodecanoyl-[ACP] + NADP(+) [RHEA:41880]
  acetyl-[ACP] + malonyl-[ACP] + H(+) = 3-oxobutanoyl-[ACP] + holo-[ACP] + CO2 [RHEA:41800]
  3-oxotetradecanoyl-[ACP] + NADPH + H(+) = (3R)-hydroxytetradecanoyl-[ACP] + NADP(+) [RHEA:41888]
  (2E)-octenoyl-[ACP] + NADPH + H(+) = octanoyl-[ACP] + NADP(+) [RHEA:41848]
  (3R)-hydroxyoctadecanoyl-[ACP] = (2E)-octadecenoyl-[ACP] + H2O [RHEA:41924]
  3-oxododecanoyl-[ACP] + NADPH + H(+) = (3R)-hydroxydodecanoyl-[ACP] + NADP(+) [RHEA:41872]
  (2E)-hexenoyl-[ACP] + NADPH + H(+) = hexanoyl-[ACP] + NADP(+) [RHEA:41832]
  (2E)-hexadecenoyl-[ACP] + NADPH + H(+) = hexadecanoyl-[ACP] + NADP(+) [RHEA:41912]
  hexadecanoyl-[ACP] + H2O = hexadecanoate + holo-[ACP] + H(+) [RHEA:41932]
  holo-[ACP] + acetyl-CoA = acetyl-[ACP] + CoA [RHEA:41788]
  (2E)-octadecenoyl-[ACP] + NADPH + H(+) = octadecanoyl-[ACP] + NADP(+) [RHEA:41928]
  tetradecanoyl-[ACP] + H2O = tetradecanoate + holo-[ACP] + H(+) [RHEA:30123]
  3-oxooctadecanoyl-[ACP] + NADPH + H(+) = (3R)-hydroxyoctadecanoyl-[ACP] + NADP(+) [RHEA:41920]
Member: 3-hydroxyacyl-[acyl-carrier-protein] dehydratase (EC 4.2.1.59); 3-oxoacyl-[acyl-carrier-protein] reductase (EC 1.1.1.100); beta-ketoacyl-[acyl-carrier-protein] synthase I (EC 2.3.1.41); enoyl-[acyl-carrier-protein] reductase (NADPH, Re-specific) (EC 1.3.1.39); enoyl-[acyl-carrier-protein] reductase (EC 1.3.1.104); oleoyl-[acyl-carrier-protein] hydrolase (EC 3.1.2.14); [acyl-carrier-protein] S-acetyltransferase (EC 2.3.1.38). Genes: 6037099 (B0WEB3)
  a (3R)-hydroxyacyl-[ACP] = a (2E)-enoyl-[ACP] + H2O [RHEA:13097]
  (3R)-hydroxydecanoyl-[ACP] = (2E)-decenoyl-[ACP] + H2O [RHEA:41860]
  a (3R)-hydroxyacyl-[ACP] + NADP(+) = a 3-oxoacyl-[ACP] + NADPH + H(+) [RHEA:17397]
  a fatty acyl-[ACP] + malonyl-[ACP] + H(+) = a 3-oxoacyl-[ACP] + holo-[ACP] + CO2 [RHEA:22836]
  dodecanoyl-[ACP] + malonyl-[ACP] + H(+) = 3-oxotetradecanoyl-[ACP] + holo-[ACP] + CO2 [RHEA:41884]
  octanoyl-[ACP] + malonyl-[ACP] + H(+) = 3-oxodecanoyl-[ACP] + holo-[ACP] + CO2 [RHEA:41852]
  decanoyl-[ACP] + malonyl-[ACP] + H(+) = 3-oxododecanoyl-[ACP] + holo-[ACP] + CO2 [RHEA:41868]
  hexanoyl-[ACP] + malonyl-[ACP] + H(+) = 3-oxooctanoyl-[ACP] + holo-[ACP] + CO2 [RHEA:41836]
  tetradecanoyl-[ACP] + malonyl-[ACP] + H(+) = 3-oxohexadecanoyl-[ACP] + holo-[ACP] + CO2 [RHEA:41900]
  butanoyl-[ACP] + malonyl-[ACP] + H(+) = 3-oxohexanoyl-[ACP] + holo-[ACP] + CO2 [RHEA:41820]
  a 2,3-saturated acyl-[ACP] + NADP(+) = a (2E)-enoyl-[ACP] + NADPH + H(+) [RHEA:22564]
  (3R)-hydroxyhexadecanoyl-[ACP] = (2E)-hexadecenoyl-[ACP] + H2O [RHEA:41908]
  (3R)-hydroxyoctanoyl-[ACP] = (2E)-octenoyl-[ACP] + H2O [RHEA:41844]
  (3R)-hydroxydodecanoyl-[ACP] = (2E)-dodecenoyl-[ACP] + H2O [RHEA:41876]
  3-oxohexadecanoyl-[ACP] + NADPH + H(+) = (3R)-hydroxyhexadecanoyl-[ACP] + NADP(+) [RHEA:41904]
  (2E)-butenoyl-[ACP] + NADPH + H(+) = butanoyl-[ACP] + NADP(+) [RHEA:41812]
  3-oxohexanoyl-[ACP] + NADPH + H(+) = (3R)-hydroxyhexanoyl-[ACP] + NADP(+) [RHEA:41824]
  hexadecanoyl-[ACP] + malonyl-[ACP] + H(+) = 3-oxooctadecanoyl-[ACP] + holo-[ACP] + CO2 [RHEA:41916]
  (3R)-hydroxybutanoyl-[ACP] = (2E)-butenoyl-[ACP] + H2O [RHEA:41808]
  3-oxobutanoyl-[ACP] + NADPH + H(+) = (3R)-hydroxybutanoyl-[ACP] + NADP(+) [RHEA:41804]
  (3R)-hydroxytetradecanoyl-[ACP] = (2E)-tetradecenoyl-[ACP] + H2O [RHEA:41892]
  3-oxooctanoyl-[ACP] + NADPH + H(+) = (3R)-hydroxyoctanoyl-[ACP] + NADP(+) [RHEA:41840]
  (3R)-hydroxyhexanoyl-[ACP] = (2E)-hexenoyl-[ACP] + H2O [RHEA:41828]
  3-oxodecanoyl-[ACP] + NADPH + H(+) = (3R)-hydroxydecanoyl-[ACP] + NADP(+) [RHEA:41856]
  (2E)-octadecenoyl-[ACP] + NADPH + H(+) = octadecanoyl-[ACP] + NADP(+) [RHEA:41928]
  (2E)-decenoyl-[ACP] + NADPH + H(+) = decanoyl-[ACP] + NADP(+) [RHEA:41864]
  (2E)-dodecenoyl-[ACP] + NADPH + H(+) = dodecanoyl-[ACP] + NADP(+) [RHEA:41880]
  (2E)-tetradecenoyl-[ACP] + NADPH + H(+) = tetradecanoyl-[ACP] + NADP(+) [RHEA:41896]
  acetyl-[ACP] + malonyl-[ACP] + H(+) = 3-oxobutanoyl-[ACP] + holo-[ACP] + CO2 [RHEA:41800]
  3-oxotetradecanoyl-[ACP] + NADPH + H(+) = (3R)-hydroxytetradecanoyl-[ACP] + NADP(+) [RHEA:41888]
  (2E)-octenoyl-[ACP] + NADPH + H(+) = octanoyl-[ACP] + NADP(+) [RHEA:41848]
  (3R)-hydroxyoctadecanoyl-[ACP] = (2E)-octadecenoyl-[ACP] + H2O [RHEA:41924]
  tetradecanoyl-[ACP] + H2O = tetradecanoate + holo-[ACP] + H(+) [RHEA:30123]
  (2E)-hexenoyl-[ACP] + NADPH + H(+) = hexanoyl-[ACP] + NADP(+) [RHEA:41832]
  (2E)-hexadecenoyl-[ACP] + NADPH + H(+) = hexadecanoyl-[ACP] + NADP(+) [RHEA:41912]
  holo-[ACP] + acetyl-CoA = acetyl-[ACP] + CoA [RHEA:41788]
  hexadecanoyl-[ACP] + H2O = hexadecanoate + holo-[ACP] + H(+) [RHEA:41932]
  3-oxooctadecanoyl-[ACP] + NADPH + H(+) = (3R)-hydroxyoctadecanoyl-[ACP] + NADP(+) [RHEA:41920]
  3-oxododecanoyl-[ACP] + NADPH + H(+) = (3R)-hydroxydodecanoyl-[ACP] + NADP(+) [RHEA:41872]
Member: very-long-chain (3R)-3-hydroxyacyl-CoA dehydratase (EC 4.2.1.134). Genes: 6043882 (B0WVP9), 6043883 (B0WVQ0)
  a very-long-chain (3R)-3-hydroxyacyl-CoA = a very-long-chain (2E)-enoyl-CoA + H2O [RHEA:45812]
Other members. Genes: 6048047 (B0X5U7), 6053716 (B0XJD2)
